AMP biosynthesis via de novo pathway in Streptomyces marincola

Class: Purine metabolism. Proteins placed by automatic annotation (unreviewed entries).

Sub-pathway: AMP from IMP
Step 1 of 2: adenylosuccinate synthase (EC 6.3.4.4). Genes: purA (CAG99_12510, A0A1W7CXZ4)
  IMP + L-aspartate + GTP = N(6)-(1,2-dicarboxyethyl)-AMP + GDP + phosphate + 2 H(+) [RHEA:15753]
Step 2 of 2: adenylosuccinate lyase (EC 4.3.2.2). Genes: CAG99_26470 (A0A1W7D474)
  (2S)-2-[5-amino-1-(5-phospho-beta-D-ribosyl)imidazole-4-carboxamido]succinate = 5-amino-1-(5-phospho-beta-D-ribosyl)imidazole-4-carboxamide + fumarate [RHEA:23920]
  N(6)-(1,2-dicarboxyethyl)-AMP = fumarate + AMP [RHEA:16853]
